MapMan bin: Protein biosynthesis > mRNA quality control > NMD Nonsense-Mediated Decay > co-effector protein (UPF3)
Species: Panicum hallii
Database: MapMan bin assignment (PLAZA 5.0)
Identifier: 17.3.2.5
Parent bin: Protein biosynthesis > mRNA quality control > NMD Nonsense-Mediated Decay

Genes assigned to this bin (1):
- Pahal.7G157600
